# Lipid metabolism > lipid A biosynthesis > tetra-acyl-disaccharide kinase (LpxK)

Organism: Oryza sativa ssp. japonica
Source: MapMan bin assignment (PLAZA 5.0)

Genes assigned to this bin (1):
- LOC4342172 (probable tetraacyldisaccharide 4'-kinase, mitochondrial)

Identifier: 5.6.5
Parent bin: Lipid metabolism > lipid A biosynthesis
